A KEGG organism pathway
Organism: Pezoporus occidentalis (night parrot) (Eukaryotes > Animals > Birds > Psittaciformes)
The steps and any description are KEGG's general ones. This genome's genes are matched to them by orthology.
Only part of this genome's gene assignments is listed here.

## Reactions
UDP-alpha-D-galactose + Procollagen 5-hydroxy-L-lysine <=> UDP + 5-(D-Galactosyloxy)-L-lysine-procollagen (R03380, EC 2.4.1.50). Catalysed by collagen beta-1,O-galactosyltransferase: COLGALT2 (134157388).
UDP-D-galactose + Tn antigen <=> UDP + Thomsen-Friedenreich antigen (R05908, EC 2.4.1.122). Catalysed by glycoprotein-N-acetylgalactosamine 3-beta-galactosyltransferase: C1GALT1 (134156784).
GDP-L-fucose + [Protein]-L-serine <=> GDP + G13052 (R09295, EC 2.4.1.221). Catalysed by peptide-O-fucosyltransferase: POFUT2 (134155501), POFUT1 (134166311).
UDP-N-acetyl-D-glucosamine + G13052 <=> UDP + G13053 (R09296, EC 2.4.1.222). Catalysed by fringe: MFNG (134155476), LFNG (134161056), RFNG (134167603).
CMP-N-acetylneuraminate + G13054 <=> CMP + G05914 (R09297, EC 2.4.3.6). Catalysed by N-acetyllactosaminide alpha-2,3-sialyltransferase (sialyltransferase 6): ST3GAL3 (134162937).
CMP-N-acetylneuraminate + G13054 <=> CMP + G10982 (R09298, EC 2.4.3.1). Catalysed by beta-galactoside alpha-2,6-sialyltransferase (sialyltransferase 2): ST6GAL2 (134157742).
UDP-D-galactose + G13053 <=> UDP + G13054 (R09299, EC 2.4.1.-). Catalysed by beta-1,4-galactosyltransferase 1: B4GALT1 (134156425); beta-1,4-galactosyltransferase 2: B4GALT2 (134162938); beta-1,4-galactosyltransferase 3: 134171046.
UDP-N-acetyl-D-glucosamine + [Protein]-L-serine <=> UDP + G12573 (R09304, EC 2.4.1.255). Catalysed by EGF domain-specific O-GlcNAc transferase: EOGT (134169593).
UDP-D-glucose + G13052 <=> UDP + G10981 (R09316, EC 2.4.1.-). Catalysed by UDP-glucose:O-linked fucose beta-1,3-glucosyltransferase: B3GLCT (134161852).
UDP-D-xylose + G03532 <=> UDP + G10913 (R12637, EC 2.4.2.62). Catalysed by xylosyl alpha-1,3-xylosyltransferase: XXYLT1 (134155808).

The pathway described above: Other types of O-glycan biosynthesis - Pezoporus occidentalis (night parrot)
KEGG pathway pocc00514
Class: Metabolism > Glycan biosynthesis and metabolism

O-linked glycosylation is the attachment of monosaccharides to the hydroxyl groups of amino acids, mostly serine and threonine, and is found in eukaryotes, archaea and bacteria. O-glycans exhibit diverse types of modifications where the innermost monosaccharide is N-acetylgalactosamine (map00512), mannose in mammals (map00515), and others (this map) including N-acetylglucosamine, fucose, glucose, galactose, mannose in yeast and arabinose in plants.
